One subsystem of EMBL GEMs Nocardioides szechwanensis CGMCC 1 11147, a genome-scale metabolic model of Nocardioides szechwanensis CGMCC 1 11147: 90 reactions and 57 genes.
The model file names no subsystems; reactions are grouped by the subsystem or pathway that their identifiers have in BiGG, VMH, KEGG or MetaCyc, so a group may be only a fragment of its pathway.

reaction | equation | compartment | EC | gene rule | PMID
Adenosine deaminase | Adenosine + H+ + H2O → Inosine + Ammonium | cytosol | 3.5.4.4 | WP_091023495.1 or WP_091026736.1 or WP_091027041.1 | -
Purine-nucleoside phosphorylase (Inosine) | Inosine + Phosphate ⇌ Hypoxanthine + Alpha-D-Ribose 1-phosphate | cytosol | 2.4.2.15 | WP_091026626.1 or WP_091027013.1 | -
Hypoxanthine dehydrogenase | H2O + Hypoxanthine + NAD+ → H+ + NADH + Xanthine | cytosol | 1.17.1.4 | WP_091025652.1 | -
Purine-nucleoside phosphorylase (Xanthosine) | Phosphate + Xanthosine ⇌ Alpha-D-Ribose 1-phosphate + Xanthine | cytosol | 2.4.2.1 | WP_091026626.1 or WP_091027013.1 | -
Purine-nucleoside phosphorylase (Adenosine) | Adenosine + Phosphate ⇌ Adenine + Alpha-D-Ribose 1-phosphate | cytosol | 2.4.2.1 | WP_091026626.1 or WP_091027013.1 | -
Adenine deaminase | Adenine + H+ + H2O → Hypoxanthine + Ammonium | cytosol | 3.5.4.2 | WP_091021746.1 | -
Hypoxanthine phosphoribosyltransferase (Hypoxanthine) | Hypoxanthine + 5-Phospho-alpha-D-ribose 1-diphosphate → IMP + Diphosphate | cytosol | 2.4.2.8 | WP_091024909.1 or WP_091026034.1 | -
Purine-nucleoside phosphorylase (Deoxyinosine) | Deoxyinosine + Phosphate ⇌ 2-Deoxy-D-ribose 1-phosphate + Hypoxanthine | cytosol | 2.4.2.4 | WP_091026626.1 or WP_091027013.1 | -
Deoxyuridine phosphorylase | Deoxyuridine + Phosphate ⇌ 2-Deoxy-D-ribose 1-phosphate + Uracil | cytosol | 2.4.2.4 | WP_091026626.1 | -
Purine-nucleoside phosphorylase (Deoxyadenosine) | Deoxyadenosine + Phosphate ⇌ 2-Deoxy-D-ribose 1-phosphate + Adenine | cytosol | 2.4.2.1 | WP_091026626.1 or WP_091027013.1 | -
Purine-nucleoside phosphorylase (Deoxyguanosine) | Deoxyguanosine + Phosphate ⇌ 2-Deoxy-D-ribose 1-phosphate + Guanine | cytosol | 2.4.2.4 | WP_091026626.1 or WP_091027013.1 | -
Thymidine phosphorylase | Phosphate + Thymidine ⇌ 2-Deoxy-D-ribose 1-phosphate + Thymine | cytosol | 2.4.2.4 | WP_091027043.1 | -
Guanine phosphoribosyltransferase | Guanine + 5-Phospho-alpha-D-ribose 1-diphosphate → GMP + Diphosphate | cytosol | 2.4.2.8 | WP_091025971.1 or WP_091026034.1 | -
Guanylate kinase (GMP:ATP) | ATP + GMP ⇌ ADP + GDP | cytosol | 2.7.4.8 | WP_091025929.1 | -
Purine-nucleoside phosphorylase (Guanosine) | Guanosine + Phosphate ⇌ Guanine + Alpha-D-Ribose 1-phosphate | cytosol | 2.4.2.15 | WP_091026626.1 or WP_091027013.1 | -
Pyrimidine-nucleoside phosphorylase (uracil) | Phosphate + Uridine ⇌ Alpha-D-Ribose 1-phosphate + Uracil | cytosol | 2.4.2.3 | WP_091025341.1 | -
Uracil phosphoribosyltransferase | 5-Phospho-alpha-D-ribose 1-diphosphate + Uracil → Diphosphate + UMP | cytosol | 2.4.2.9 | WP_091025098.1 or WP_091025938.1 | -
UMP kinase | ATP + UMP ⇌ ADP + UDP | cytosol | 2.7.4.4 | WP_091021683.1 or WP_091023046.1 | -
Adenine phosphoribosyltransferase | Adenine + 5-Phospho-alpha-D-ribose 1-diphosphate → AMP + Diphosphate | cytosol | 2.4.2.8 | WP_091025971.1 | -
Xanthine dehydrogenase | H2O + NAD+ + Xanthine → H+ + NADH + Urate | cytosol | 1.17.1.4 | WP_091025570.1 or WP_091025652.1 | -
Xanthine phosphoribosyltransferase | 5-Phospho-alpha-D-ribose 1-diphosphate + Xanthine → Diphosphate + Xanthosine 5'-phosphate | cytosol | 2.4.2.8 | WP_091026034.1 | -
Adenylate kinase | AMP + ATP ⇌ 2 ADP | cytosol | 2.7.4.3 | WP_091025731.1 | -
Adentylate kinase (GTP) | AMP + GTP ⇌ ADP + GDP | cytosol | 2.7.4.4 | WP_091025731.1 | -
Adenylate cyclase | ATP → CAMP + Diphosphate | cytosol | 4.6.1.1 | WP_091022903.1 or WP_091025122.1 or WP_091026851.1 | -
3',5'-cyclic-nucleotide phosphodiesterase | CAMP + H2O → AMP + H+ | cytosol | 3.1.4.53 | WP_091023462.1 | -
Adenosine kinase | Adenosine + ATP → ADP + AMP + H+ | cytosol | 2.7.1.74 | WP_091021848.1 or WP_091025731.1 | -
ATP amine hydrolysis (spontaneous) | ATP + H+ + H2O → ITP + Ammonium | cytosol | 3.5.4.18 | none (spontaneous) | -
Adentylate kinase (ITP) | AMP + ITP ⇌ ADP + IDP | cytosol | - | WP_091025731.1 | -
Nucleoside-triphosphatase (ITP) | H2O + ITP → H+ + IDP + Phosphate | cytosol | 3.6.1.5 | WP_091026412.1 | -
Nucleoside triphosphate pyrophosphorylase (itp) | H2O + ITP → H+ + IMP + Diphosphate | cytosol | 3.6.1.8 | WP_091026686.1 | -
Cytosine deaminase | Cytosine + H+ + H2O → Ammonium + Uracil | cytosol | 3.5.4.1 | WP_091025207.1 | -
Cytidine deaminase | Cytidine + H+ + H2O → Ammonium + Uridine | cytosol | 3.5.4.5 | WP_091027044.1 | -
Uridine kinase  ATPUridine | ATP + Uridine → ADP + H+ + UMP | cytosol | 2.7.1.48 | WP_091024507.1 | -
Uridine kinase (GTP:Uridine) | GTP + Uridine → GDP + H+ + UMP | cytosol | 2.7.1.48 | WP_091024507.1 | -
ATP:cytidine 5'-phosphotransferase | ATP + Cytidine → ADP + CMP + H+ | cytosol | 2.7.1.48 | WP_091024507.1 | -
Cytidine kinase (GTP) | Cytidine + GTP → CMP + GDP + H+ | cytosol | 2.7.1.48 | WP_091024507.1 | -
Cytidylate kinase (CMP) | ATP + CMP ⇌ ADP + CDP | cytosol | 2.7.4.25 | WP_091023046.1 | -
Nucleoside-diphosphate kinase (ATP:CDP) | ATP + CDP ⇌ ADP + CTP | cytosol | 2.7.4.6 | WP_091026989.1 | -
Nucleoside-triphosphatase (CTP) | CTP + H2O → CDP + H+ + Phosphate | cytosol | 3.6.1.5 | WP_091026412.1 | -
Ribonucleoside-diphosphate reductase (CDP) | CDP + Reduced thioredoxin → DCDP + H2O + Oxidized thioredoxin | cytosol | 1.17.4.1 | WP_091023784.1 or WP_091025268.1 or WP_091026017.1 or (WP_091026074.1 and WP_091026182.1) | -
Cytidylate kinase (dCMP) | ATP + DCMP ⇌ ADP + DCDP | cytosol | 2.7.4.25 | WP_091023046.1 | -
Nucleoside-diphosphate kinase (ATP:dCDP) | ATP + DCDP ⇌ ADP + DCTP | cytosol | 2.7.4.6 | WP_091026989.1 | -
DCTP deaminase | DCTP + H+ + H2O → DUTP + Ammonium | cytosol | 3.5.4.13 | WP_091025464.1 | -
DUTP diphosphatase | DUTP + H2O → DUMP + H+ + Diphosphate | cytosol | 3.6.1.23 | WP_091022237.1 or WP_091023538.1 | -
Thymidylate synthase | DUMP + 5,10-Methylenetetrahydrofolate → 7,8-Dihydrofolate + DTMP | cytosol | 2.1.1.45 | WP_091025364.1 or WP_091026066.1 | -
DTMP kinase | ATP + DTMP ⇌ ADP + DTDP | cytosol | 2.7.4.9 | WP_091024990.1 | -
Nucleoside-diphosphate kinase (ATP:dTDP) | ATP + DTDP ⇌ ADP + DTTP | cytosol | 2.7.4.6 | WP_091026989.1 | -
Nucleoside triphosphate pyrophosphorylase (dttp) | DTTP + H2O → DTMP + H+ + Diphosphate | cytosol | 3.6.1.19 | WP_091023538.1 or WP_091024018.1 | -
Nucleoside-diphosphate kinase (ATP:dUDP) | ATP + DUDP ⇌ ADP + DUTP | cytosol | 2.7.4.6 | WP_091026989.1 | -
Nucleoside triphosphate pyrophosphorylase (dctp) | DCTP + H2O → DCMP + H+ + Diphosphate | cytosol | 3.6.1.65 | WP_091023538.1 or WP_091023994.1 or WP_091024018.1 or WP_091024268.1 | -
Nucleoside triphosphate pyrophosphorylase (ctp) | CTP + H2O → CMP + H+ + Diphosphate | cytosol | 3.6.1.8 | WP_091023538.1 or WP_091023994.1 or WP_091024018.1 or WP_091024268.1 | -
Deoxyadenosine deaminase | Deoxyadenosine + H+ + H2O → Deoxyinosine + Ammonium | cytosol | 3.5.4.4 | WP_091023495.1 or WP_091026736.1 | -
Diguanylate cyclase | 2 GTP → 2 Diphosphate + Cyclic diguanosine monophosphate | cytosol | - | WP_091022388.1 or WP_091022953.1 or WP_091023688.1 or WP_091025156.1 or WP_091025157.1 or WP_091025414.1 or WP_091026600.1 | -
Deoxyuridine kinase (ATP:Deoxyuridine) | ATP + Deoxyuridine → ADP + DUMP + H+ | cytosol | 2.7.1.21 | WP_091022203.1 | -
GTP diphosphohydrolase | GTP + 2 H2O → GMP + 2 H+ + 2 Phosphate | cytosol | 3.6.1.5 | WP_091025970.1 | -
GTP amine hydrolysis (spontaneous) | GTP + H+ + H2O → Ammonium + XTP | cytosol | - | none (spontaneous) | -
Nucleoside triphosphate pyrophosphorylase (xtp) | H2O + XTP → H+ + Diphosphate + Xanthosine 5'-phosphate | cytosol | 3.6.1.66 | WP_091026686.1 | -
Guanylate cyclase | GTP → 3',5'-Cyclic GMP + Diphosphate | cytosol | 4.6.1.2 | WP_091022903.1 | -
3',5'-cyclic-nucleotide phosphodiesterase | 3',5'-Cyclic GMP + H2O → GMP + H+ | cytosol | 3.1.4.35 | WP_091023462.1 | -
Linear diguanylate phosphodiesterase | H2O + 5-Phosphoguanylyl(3->5)guanosine → 2 GMP + H+ | cytosol | - | - | -
Nucleoside-diphosphate kinase (ATP:GDP) | ATP + GDP ⇌ ADP + GTP | cytosol | 2.7.4.6 | WP_091026989.1 | -
Nucleoside-diphosphate kinase (ATP:UDP) | ATP + UDP ⇌ ADP + UTP | cytosol | 2.7.4.6 | WP_091026989.1 | -
Nucleoside triphosphate pyrophosphorylase (utp) | H2O + UTP → H+ + Diphosphate + UMP | cytosol | 3.6.1.8 | WP_091024018.1 | -
Nicotinate-nucleotide adenylyltransferase | ATP + H+ + Nicotinate D-ribonucleotide ⇌ Deamino-NAD+ + Diphosphate | cytosol | 2.7.7.18 | WP_091026297.1 | -
5'-nucleotidase (XMP) | H2O + Xanthosine 5'-phosphate → Phosphate + Xanthosine | periplasm | 3.1.3.5 | WP_091026178.1 | -
5'-nucleotidase (IMP) | H2O + IMP → Inosine + Phosphate | periplasm | 3.1.3.5 | WP_091026178.1 | -
5'-nucleotidase (UMP) | H2O + UMP → Phosphate + Uridine | periplasm | 3.1.3.5 | WP_091026178.1 | -
5'-nucleotidase (dCMP) | DCMP + H2O → Deoxycytidine + Phosphate | periplasm | 3.1.3.89 | WP_091026178.1 | -
5'-nucleotidase (CMP) | CMP + H2O → Cytidine + Phosphate | periplasm | 3.1.3.91 | WP_091026178.1 | -
5'-nucleotidase (dTMP) | DTMP + H2O → Phosphate + Thymidine | periplasm | 3.1.3.89 | WP_091026178.1 | -
5'-nucleotidase (dAMP) | DAMP + H2O → Deoxyadenosine + Phosphate | periplasm | 3.1.3.89 | WP_091026178.1 | -
5'-nucleotidase (AMP) | AMP + H2O → Adenosine + Phosphate | periplasm | 3.1.3.5 | WP_091026178.1 | -
5'-nucleotidase (dGMP) | DGMP + H2O → Deoxyguanosine + Phosphate | periplasm | 3.1.3.89 | WP_091026178.1 | -
5'-nucleotidase (GMP) | GMP + H2O → Guanosine + Phosphate | periplasm | 3.1.3.5 | WP_091026178.1 | -
Nucleoside-triphosphatase (GTP) | GTP + H2O → GDP + H+ + Phosphate | cytosol | 3.6.5.6 | WP_091026412.1 | -
Nucleoside triphosphate pyrophosphorylase (gtp) | GTP + H2O → GMP + H+ + Diphosphate | cytosol | 3.6.1.8 | WP_091023538.1 or WP_091024018.1 | -
Nucleoside triphosphate pyrophosphorylase (atp) | ATP + H2O → AMP + H+ + Diphosphate | cytosol | 3.6.1.8 | WP_091024018.1 | -
Nucleoside triphosphate tripolyhydrolase | GTP + H2O → Guanosine + Inorganic triphosphate | cytosol | - | WP_091026221.1 | -
Ribonucleoside-diphosphate reductase (ADP) | ADP + Reduced thioredoxin → DADP + H2O + Oxidized thioredoxin | cytosol | 1.17.4.1 | WP_091023784.1 or WP_091025268.1 or WP_091026017.1 or (WP_091026074.1 and WP_091026182.1) | -
Deoxyadenylate kinase | ATP + DAMP ⇌ ADP + DADP | cytosol | 2.7.4.3 | WP_091025275.1 or WP_091025731.1 | -
Nucleoside-diphosphate kinase (ATP:dADP) | ATP + DADP ⇌ ADP + DATP | cytosol | 2.7.4.6 | WP_091026989.1 | -
Nucleoside triphosphate pyrophosphorylase (datp) | DATP + H2O → DAMP + H+ + Diphosphate | cytosol | 3.6.1.19 | WP_091024018.1 | -
Ribonucleoside-diphosphate reductase (GDP) | GDP + Reduced thioredoxin → DGDP + H2O + Oxidized thioredoxin | cytosol | 1.17.4.1 | WP_091023784.1 or WP_091025268.1 or WP_091026017.1 or (WP_091026074.1 and WP_091026182.1) | -
Deoxyguanylate kinase (dGMP:ATP) | ATP + DGMP ⇌ ADP + DGDP | cytosol | 2.7.4.8 | WP_091025929.1 | -
Nucleoside-diphosphate kinase (ATP:dGDP) | ATP + DGDP ⇌ ADP + DGTP | cytosol | 2.7.4.6 | WP_091026989.1 | -
Nucleoside triphosphate pyrophosphorylase (dgtp) | DGTP + H2O → DGMP + H+ + Diphosphate | cytosol | 3.6.1.19 | WP_091023538.1 or WP_091024018.1 | -
Nucleoside triphosphate tripolyhydrolase | DGTP + H2O → Deoxyguanosine + Inorganic triphosphate | cytosol | 3.1.5.1 | WP_091026221.1 | -
Ribonucleoside-diphosphate reductase (UDP) | Reduced thioredoxin + UDP → DUDP + H2O + Oxidized thioredoxin | cytosol | 1.17.4.1 | WP_091023784.1 or WP_091025268.1 or WP_091026017.1 or (WP_091026074.1 and WP_091026182.1) | -
Ribonucleoside-triphosphate reductase (GTP) (flavodoxin) | GTP + Flavodoxin (reduced) - obsolete → DGTP + H2O + Flavodoxin (oxidized) - obsolete | cytosol | - | - | -
Thymidine kinase (ATP:thymidine) | ATP + Thymidine → ADP + DTMP + H+ | cytosol | 2.7.1.21 | WP_091022203.1 | -

Genes: WP_091023495.1, WP_091026736.1, WP_091027041.1, WP_091021746.1, WP_091025731.1, WP_091022903.1, WP_091025122.1, WP_091026851.1, WP_091021848.1, WP_091025971.1, WP_091025207.1, WP_091027044.1, WP_091024507.1, WP_091023046.1, WP_091025275.1, WP_091025464.1, WP_091025929.1, WP_091022388.1, WP_091022953.1, WP_091023688.1, WP_091025156.1, WP_091025157.1, WP_091025414.1, WP_091026600.1, WP_091024990.1, WP_091022203.1, WP_091026626.1, WP_091022237.1, WP_091023538.1, WP_091025970.1, WP_091026034.1, WP_091025652.1, WP_091024909.1, WP_091026989.1, WP_091026297.1, WP_091026178.1, WP_091026412.1, WP_091024018.1, WP_091026686.1, WP_091023994.1, WP_091024268.1, WP_091026221.1, WP_091023462.1, WP_091027013.1, WP_091025341.1, WP_091023784.1, WP_091025268.1, WP_091026017.1, WP_091026074.1, WP_091026182.1, WP_091027043.1, WP_091025364.1, WP_091026066.1, WP_091021683.1, WP_091025098.1, WP_091025938.1, WP_091025570.1

Subsystem: Nucleotide Salvage Pathway